Regulon: Araip.G3UI0 targets
Species: Arachis ipaensis
Database: PlantRegMap
Method: promoter scan with the factor's binding motif, no further support

Genes with the motif in their promoter (894):
Araip.M76HW, Araip.CS3IA, Araip.2L8Z0, Araip.PZ4B1, Araip.N3MV4, Araip.F75FF, Araip.BZ40J, Araip.L4YLM, Araip.AZX8X, Araip.H3X6D, Araip.TH9MV, Araip.Q659J, Araip.L23KJ, Araip.WXG15, Araip.62ZBV, Araip.PE2UV, Araip.VC1PN, Araip.M052T, Araip.AT3CE, Araip.S56XA, Araip.YCM5U, Araip.U5I4Z, Araip.7C03S, Araip.PXN7U, Araip.F4M98,
Araip.SF964, Araip.66BVS, Araip.6V5JG, Araip.7Y2VU, Araip.G27IP, Araip.C3GQJ, Araip.LX88W, Araip.2I6XD, Araip.PVV4Q, Araip.WY6CG, Araip.T11BB, Araip.VN620, Araip.JND7E, Araip.9N505, Araip.5B8UQ, Araip.6IR4X, Araip.94FAY, Araip.T6UB6, Araip.C45KX, Araip.V8DKC, Araip.C4GMC, Araip.22F9I, Araip.2B8AE, Araip.S0TNW, Araip.29N08,
Araip.16X0V, Araip.I2Y83, Araip.1TU1G, Araip.T3L7M, Araip.WW4VY, Araip.S9YKB, Araip.01SAD, Araip.35416, Araip.A4TM6, Araip.XV9TC, Araip.0D6IJ, Araip.ZAB0E, Araip.8B7Q1, Araip.PS258, Araip.M5L90, Araip.GVP4D, Araip.A6ZE9, Araip.Y346W, Araip.XK17I, Araip.MMI3Z, Araip.PX6UV, Araip.D8MQT, Araip.V0QVC, Araip.L59UX, Araip.30M1U,
Araip.LA8CL, Araip.US39G, Araip.YK49R, Araip.FQ1N0, Araip.T34LE, Araip.H2R1H, Araip.5F043, Araip.S1T39, Araip.YME1C, Araip.M1RTA, Araip.M83DH, Araip.3V265, Araip.N8071, Araip.EPG4S, Araip.5E6Y7, Araip.C4XV9, Araip.AEF9E, Araip.Z1NZM, Araip.FUG1X, Araip.R5EBU, Araip.T6EEB, Araip.023SU, Araip.QE1HM, Araip.72NB4, Araip.H00Y0,
Araip.S2TBB, Araip.WT04J, Araip.I71NT, Araip.8F6MX, Araip.F2C6N, Araip.C94SG, Araip.EFD0X, Araip.J5WWV, Araip.JRD6J, Araip.A58GB, Araip.L8S08, Araip.8R7CF, Araip.MQ6LT, Araip.98IUK, Araip.5ED43, Araip.KVV1P, Araip.IE9MU, Araip.28CQG, Araip.H0K9H, Araip.B847U, Araip.725QY, Araip.A8CV7, Araip.X4XUI, Araip.JQJ59, Araip.X8XB2,
Araip.CGA2T, Araip.6X9YI, Araip.8HP2H, Araip.736UF, Araip.S70M7, Araip.X1LN9, Araip.VM8UD, Araip.K1WU5, Araip.ZQ4WS, Araip.47IVI, Araip.MP2QY, Araip.HD0UX, Araip.SK1RH, Araip.4B6XP, Araip.5L26Y, Araip.8E0NS, Araip.65QZN, Araip.NTG9S, Araip.BFL4V, Araip.K3EAN, Araip.DH1E6, Araip.55G54, Araip.A74FX, Araip.P2G41, Araip.B7QQB,
Araip.X2LP4, Araip.4L6TT, Araip.0B08D, Araip.WL13N, Araip.7I2JX, Araip.BET6I, Araip.TAJ62, Araip.XG2PM, Araip.D0ST6, Araip.SS53P, Araip.P2XSS, Araip.PIN8N, Araip.XS9S4, Araip.4K0TJ, Araip.DR3UJ, Araip.C26DA, Araip.37QVX, Araip.I0Y2J, Araip.VS466, Araip.FH86S, Araip.V0Q01, Araip.L30XI, Araip.73UW5, Araip.81A8L, Araip.P67F1,
Araip.MT0F6, Araip.68F0J, Araip.0JB6H, Araip.6Z9UG, Araip.5YM5M, Araip.9G4LV, Araip.KLG2Y, Araip.CU4DG, Araip.C109S, Araip.UPW51, Araip.Z9ZVV, Araip.RW6GJ, Araip.LA8PT, Araip.R3FZF, Araip.N7CYE, Araip.ADY7C, Araip.6X7DN, Araip.K8YR1, Araip.GJZ9T, Araip.W2UTQ, Araip.KG47K, Araip.842WX, Araip.VP0WU, Araip.UJ652, Araip.F5V5K,
Araip.S3PYH, Araip.7K2XW, Araip.9ET6N, Araip.F6SJN, Araip.I5L0K, Araip.VZ3WQ, Araip.0223B, Araip.VS9P5, Araip.30W4M, Araip.86F6R, Araip.IET6L, Araip.SXJ2M, Araip.7F7Y9, Araip.20RV3, Araip.HPY1T, Araip.ZT3DC, Araip.J5AML, Araip.XHZ99, Araip.K94XG, Araip.Q0NBV, Araip.Q39XN, Araip.I0RG1, Araip.N7H8Y, Araip.VFT2D, Araip.9K0V2,
Araip.0W0BL, Araip.467WI, Araip.IK8G1, Araip.BG3YV, Araip.HX7MP, Araip.2Q11V, Araip.L5ERK, Araip.20XDZ, Araip.DL48V, Araip.YZL8Q, Araip.DBF4A, Araip.BY20P, Araip.1DZ1Z, Araip.3PJ33, Araip.B0BSA, Araip.Z7CRI, Araip.US3VF, Araip.BJK02, Araip.ICL30, Araip.K8GNP, Araip.2PV38, Araip.E8ET3, Araip.MZ6FM, Araip.I5XHJ, Araip.5N34Q,
Araip.24C4N, Araip.0J6DC, Araip.FJ5WG, Araip.B1ALG, Araip.I4FQR, Araip.0ER3Q, Araip.04X9B, Araip.KLT45, Araip.D99JE, Araip.K6VWA, Araip.J209A, Araip.51MSV, Araip.6M62W, Araip.8AC2X, Araip.Y4ZCC, Araip.R0QS3, Araip.PQX5V, Araip.H68NF, Araip.YGC74, Araip.QN9GG, Araip.M07CI, Araip.09ASW, Araip.84LVD, Araip.L6JBQ, Araip.G5G6P,
Araip.ILD3G, Araip.25GXQ, Araip.EX5CS, Araip.4S4HU, Araip.AZ41E, Araip.9EY2A, Araip.VBU78, Araip.50RQX, Araip.7L22L, Araip.3NB8L, Araip.B3TYP, Araip.KLU9X, Araip.EH0GN, Araip.1BN37, Araip.27WHF, Araip.LPD4W, Araip.19QZ0, Araip.XM92S, Araip.K56H2, Araip.50XHI, Araip.9W5MS, Araip.YL5YV, Araip.P6A5Q, Araip.V5K8G, Araip.3T3XA,
Araip.Y0C4V, Araip.IND4M, Araip.P62WH, Araip.L28UC, Araip.M1ETM, Araip.RC7F8, Araip.CP2BE, Araip.585WZ, Araip.IPX7A, Araip.FUN7F, Araip.77NJ9, Araip.UA932, Araip.06FC6, Araip.5M5FV, Araip.P1W1W, Araip.W5XYQ, Araip.X6VR9, Araip.N0CLB, Araip.JI7AG, Araip.NFG02, Araip.HQE2H, Araip.YH278, Araip.FE94Q, Araip.AY1UH, Araip.H9EMM,
Araip.LAW7P, Araip.YC6V5, Araip.ZND2G, Araip.X3G2J, Araip.2J7JQ, Araip.6329V, Araip.DK7U4, Araip.NU2VC, Araip.98IV4, Araip.DTV70, Araip.RDW8L, Araip.3A328, Araip.V8B1U, Araip.JM5TE, Araip.QP301, Araip.9F3EW, Araip.5ZY74, Araip.PZ3FG, Araip.8JC8L, Araip.E31CJ, Araip.FH8GS, Araip.EN04G, Araip.KXH1R, Araip.F08J0, Araip.WUE24,
Araip.60QII, Araip.L5SS4, Araip.XB9QI, Araip.C5145, Araip.X4U9P, Araip.2955M, Araip.U4AGT, Araip.U01VN, Araip.3269G, Araip.I3K8J, Araip.A1KWI, Araip.KMK2R, Araip.5YX35, Araip.Y68AR, Araip.X1NBE, Araip.BQZ78, Araip.I98ZE, Araip.U29VB, Araip.KHL6Q, Araip.9D9GU, Araip.KRE4F, Araip.JKN5G, Araip.TZ0PA, Araip.E2W3H, Araip.NC9JY,
Araip.4N35P, Araip.IHN3B, Araip.5HA3E, Araip.7922C, Araip.EP8KE, Araip.U61TZ, Araip.Q8LR5, Araip.8Y85E, Araip.YYX61, Araip.USD90, Araip.0BL53, Araip.WHY56, Araip.967ST, Araip.YT4TB, Araip.78TCQ, Araip.8IG59, Araip.9D7FV, Araip.P4E2D, Araip.46XVA, Araip.X6M7Y, Araip.WBT4G, Araip.YT3ZB, Araip.9QV6N, Araip.ANU1V, Araip.3Z393,
Araip.LB2BB, Araip.P55D1, Araip.4YG6Z, Araip.L0WI1, Araip.X1QQ9, Araip.GY8MM, Araip.Z4H39, Araip.37KVD, Araip.0VJ94, Araip.2E941, Araip.GN1S2, Araip.B1EEL, Araip.B9RM0, Araip.4F18W, Araip.FVW1W, Araip.QIP2H, Araip.UUZ6A, Araip.J736G, Araip.GVK2U, Araip.L8W42, Araip.FAS74, Araip.CF7A6, Araip.U9L4N, Araip.3GE90, Araip.90V1Z,
Araip.T0JCM, Araip.YFN5K, Araip.W6S6X, Araip.R7SWT, Araip.NM07X, Araip.Q2WID, Araip.FSP6P, Araip.E9NVA, Araip.G4DKZ, Araip.E45WM, Araip.RSA74, Araip.NM4ED, Araip.1U8MS, Araip.9U1BD, Araip.PBB5E, Araip.K93QT, Araip.EJ22R, Araip.WHW1G, Araip.SXZ2P, Araip.HSJ5E, Araip.Q2TP3, Araip.I12ZR, Araip.ZQB52, Araip.TA8EI, Araip.VS68P,
Araip.75UXX, Araip.I6165, Araip.P5CS5, Araip.1IV2T, Araip.LG7R1, Araip.6FW03, Araip.QSJ05, Araip.PN6DH, Araip.YF5UN, Araip.FB0AM, Araip.4U5N7, Araip.Y0NSI, Araip.K4K8V, Araip.6PB7B, Araip.T1FEI, Araip.NC8WJ, Araip.2U4MN, Araip.05R1K, Araip.LV1NA, Araip.CG626, Araip.YBQ1X, Araip.CLW13, Araip.KZA1A, Araip.BL2Y6, Araip.T3DRG,
Araip.QH6EA, Araip.WU7KL, Araip.77TGS, Araip.CQL9A, Araip.KB8Y3, Araip.0HS5R, Araip.HSV9Y, Araip.N4ZGK, Araip.I2AAU, Araip.2Q2JE, Araip.7ZD87, Araip.DYR9N, Araip.Y69WY, Araip.P8N0C, Araip.0G4JD, Araip.487D3, Araip.X5SL4, Araip.EV4MA, Araip.F2QIR, Araip.I51KZ, Araip.B7FR3, Araip.DXV2X, Araip.Y7Q40, Araip.W5T0H, Araip.WYM3Y,
Araip.JP9IG, Araip.V6GGV, Araip.LU5YJ, Araip.JUX9V, Araip.KXN6B, Araip.U55RN, Araip.X7U4U, Araip.G0CJD, Araip.UZ2QA, Araip.UQ6JK, Araip.Z81B5, Araip.S85MS, Araip.BJ28Z, Araip.EY2N6, Araip.HL2VX, Araip.F7SCR, Araip.S9G3C, Araip.483VK, Araip.2R38I, Araip.Z6VNH, Araip.DW12Y, Araip.IWQ35, Araip.Y9M3Z, Araip.V1U21, Araip.19X5L,
Araip.T8YJB, Araip.9I0IM, Araip.KU8TR, Araip.KI3IL, Araip.JE66F, Araip.AD6ID, Araip.66UUH, Araip.IHM6Q, Araip.G3R6I, Araip.QA54P, Araip.I9BE2, Araip.7222R, Araip.P03Z0, Araip.3T09B, Araip.W2R6A, Araip.7AV6U, Araip.SP2SD, Araip.9C7IM, Araip.X1ZFF, Araip.XWA1Q, Araip.DVM5C, Araip.AS6HF, Araip.YTQ3Q, Araip.YG62D, Araip.8Y4J6,
Araip.7Z81W, Araip.Y1ZA6, Araip.FH0QI, Araip.8F7RT, Araip.7WE2H, Araip.PHQ92, Araip.4L2W6, Araip.KU50L, Araip.DM4DE, Araip.J0ANP, Araip.ED9LT, Araip.81LC6, Araip.RRN58, Araip.B5565, Araip.5450Y, Araip.Y9XZZ, Araip.M8PM2, Araip.QV27Z, Araip.D1Z55, Araip.ZQP83, Araip.34L7D, Araip.K7TP1, Araip.P4BU2, Araip.ZN2ML, Araip.V4JL2,
Araip.704CD, Araip.I2QPU, Araip.2TC75, Araip.K9N8D, Araip.FD86Q, Araip.HH5TH, Araip.HNL72, Araip.LA828, Araip.M8LL5, Araip.B37W0, Araip.I7KQL, Araip.L0SID, Araip.RWC6Y, Araip.N19AG, Araip.GIN3T, Araip.MT4QW, Araip.PDX3S, Araip.PKX1N, Araip.K8PJZ, Araip.K89N8, Araip.ST3FG, Araip.JI06A, Araip.N3QJQ, Araip.H9BT8, Araip.18QQE,
Araip.HPX5B, Araip.4X46T, Araip.TXW4U, Araip.3W21Y, Araip.LB1HQ, Araip.ZI0J7, Araip.090I5, Araip.Z142E, Araip.S87F1, Araip.1AE0Q, Araip.39LYE, Araip.HCY2R, Araip.RU9MC, Araip.Z1IJI, Araip.96W3Q, Araip.2R80W, Araip.L4G8E, Araip.LP063, Araip.ZN2EW, Araip.0C187, Araip.DK6KG, Araip.EW6WZ, Araip.119W8, Araip.9RV2Z, Araip.FZ46B,
Araip.FUR2B, Araip.LY7U3, Araip.TDK1X, Araip.UHC90, Araip.6C7DA, Araip.08ZWX, Araip.GU3GU, Araip.5HF3X, Araip.E9D5A, Araip.GQX1K, Araip.G4PJ9, Araip.1Z4RP, Araip.PU78I, Araip.NI8V0, Araip.678U4, Araip.TJ4SI, Araip.3FD6R, Araip.Z4FB8, Araip.TF3HI, Araip.H3ANA, Araip.9WV22, Araip.52J1B, Araip.VD9Z2, Araip.KWC9T, Araip.8N0EQ,
Araip.YLP7A, Araip.JW9NE, Araip.SV4TB, Araip.ZQ3Q0, Araip.AA42A, Araip.0WR7D, Araip.1TK5T, Araip.ZS7LJ, Araip.30NNQ, Araip.GR360, Araip.2IY12, Araip.A9GQY, Araip.B0CIN, Araip.H1ZVY, Araip.L6WV9, Araip.N3NWL, Araip.RCX2B, Araip.3YC5L, Araip.D0M9M, Araip.TX0IY, Araip.E3451, Araip.Q1XT0, Araip.EZ6CJ, Araip.Q2L17, Araip.XB6R2,
Araip.85GZD, Araip.WEQ9Q, Araip.L1GQW, Araip.CXK95, Araip.Y03J3, Araip.142SS, Araip.9L51B, Araip.J9FJT, Araip.00PHC, Araip.7K0MP, Araip.UU8H9, Araip.ISL4U, Araip.DYC48, Araip.D6I05, Araip.VWS8G, Araip.PYL12, Araip.C2LER, Araip.22V5U, Araip.VN0JI, Araip.26ZR2, Araip.W9LI3, Araip.5SE4S, Araip.WW7VP, Araip.5JH6G, Araip.L5R5Y,
Araip.P78H4, Araip.BS8H7, Araip.9ZC2Y, Araip.15FUW, Araip.MU5XW, Araip.M4HDH, Araip.NP9KT, Araip.NG6WE, Araip.WH6X9, Araip.AUQ13, Araip.TB50A, Araip.0A4TN, Araip.R8BB1, Araip.9P98U, Araip.GVS5J, Araip.18621, Araip.S0S72, Araip.CC4RZ, Araip.GP5MB, Araip.ZJW3N, Araip.HDD5U, Araip.M800H, Araip.VX1WS, Araip.FT1N4, Araip.7K04X,
Araip.S34R7, Araip.9NZ8C, Araip.B24BJ, Araip.UNZ2S, Araip.C7I73, Araip.WCG4F, Araip.SP8PR, Araip.3M2P9, Araip.CT0LW, Araip.8IF0M, Araip.7P6AI, Araip.VEV8X, Araip.YRD2L, Araip.DXB8W, Araip.SJ3MF, Araip.SX347, Araip.48IE3, Araip.M8GI8, Araip.JF1TN, Araip.1TV32, Araip.X8YYD, Araip.294KR, Araip.LM8R6, Araip.UZ8T0, Araip.8M7DR,
Araip.FF2PZ, Araip.PF9BE, Araip.VQ2MK, Araip.T85EQ, Araip.L89G5, Araip.8NR3H, Araip.54A6N, Araip.B9XI4, Araip.J8PF6, Araip.NTQ7I, Araip.I1DI3, Araip.ZNB8V, Araip.3XA8B, Araip.R5S93, Araip.QF6DW, Araip.WVA3P, Araip.XH0KD, Araip.UVF95, Araip.E8VSS, Araip.RRG7F, Araip.L0XYV, Araip.4WJ3L, Araip.R8SCL, Araip.Y4U5Z, Araip.E0MGA,
Araip.NQG7X, Araip.YS3WM, Araip.RG230, Araip.871GG, Araip.FN28D, Araip.NF7DG, Araip.XH5YD, Araip.W3LMR, Araip.LXC6U, Araip.15ZIV, Araip.C61NX, Araip.WP97D, Araip.4H6RM, Araip.UA005, Araip.BI5LA, Araip.95PVD, Araip.TRT2Z, Araip.AY0E9, Araip.2YG6G, Araip.D2CP3, Araip.QU734, Araip.QQ5Y5, Araip.136VL, Araip.KM10P, Araip.HA9JG,
Araip.J57WK, Araip.WXV0Z, Araip.T74VP, Araip.99Z5P, Araip.Z6IWP, Araip.LMJ3R, Araip.ZQ12C, Araip.JB0C4, Araip.BP9MY, Araip.UR3AF, Araip.2N7ZX, Araip.W6TP9, Araip.J8KA7, Araip.59ZNY, Araip.15K3T, Araip.TG91L, Araip.88RLI, Araip.IW6NU, Araip.QE28C, Araip.2AM5I, Araip.P7XGH, Araip.VE4L8, Araip.KXH96, Araip.LIY3A, Araip.S2UIX,
Araip.8AS8B, Araip.XCT7U, Araip.M6WUW, Araip.DK4JW, Araip.I269H, Araip.UM1IP, Araip.71CS3, Araip.IJ6VM, Araip.L2VKJ, Araip.74LFZ, Araip.4P4HG, Araip.XFW1X, Araip.FL0V7, Araip.I5TUP, Araip.4K7Z6, Araip.M4KUW, Araip.P8M4I, Araip.46KIA, Araip.NA1KX, Araip.UTR0G, Araip.Q1T74, Araip.I87AY, Araip.U291S, Araip.7Z0C2, Araip.1UX13,
Araip.X8SHM, Araip.PC00G, Araip.VF7I3, Araip.EHF60, Araip.51M35, Araip.3V5MT, Araip.BW3PB, Araip.H8W0A, Araip.P2BEY, Araip.UMC7Z, Araip.QZP1C, Araip.JEU2G, Araip.1V5WH, Araip.I473K, Araip.S1D0F, Araip.WA0H8, Araip.SID2L, Araip.K4H91, Araip.817H3, Araip.VWZ2K, Araip.C8DTK, Araip.537DB, Araip.6L5YH, Araip.SX1UB, Araip.CYQ45,
Araip.SHF9D, Araip.B7VXZ, Araip.7M56I, Araip.G022K, Araip.4J6FI, Araip.G9TAD, Araip.H1RCV, Araip.P8RUH, Araip.J0E3T, Araip.31SSR, Araip.EVS5T, Araip.94W62, Araip.X2618, Araip.C571L, Araip.BCA9V, Araip.FP06E, Araip.YNS94, Araip.ZP3NK, Araip.C3KYB
